Organism: Shouchella lonarensis. Proteins placed by automatic annotation (unreviewed entries).

Sub-pathway: (S)-dihydroorotate from bicarbonate
Step 1 of 3: carbamoyl-phosphate synthase (glutamine-hydrolyzing) (EC 6.3.5.5); glutaminase (EC 3.5.1.2). Genes: carA (SAMN05421737_10812, A0A1G6L627)
  hydrogencarbonate + L-glutamine + 2 ATP + H2O = carbamoyl phosphate + L-glutamate + 2 ADP + phosphate + 2 H(+) [RHEA:18633]
  L-glutamine + H2O = L-glutamate + NH4(+) [RHEA:15889]
Step 1 of 3: carbamoyl-phosphate synthase (glutamine-hydrolyzing) (EC 6.3.5.5); carbamoyl-phosphate synthase (ammonia) (EC 6.3.4.16). Genes: carB (SAMN05421737_10813, A0A1G6L5Y7)
  hydrogencarbonate + L-glutamine + 2 ATP + H2O = carbamoyl phosphate + L-glutamate + 2 ADP + phosphate + 2 H(+) [RHEA:18633]
  hydrogencarbonate + NH4(+) + 2 ATP = carbamoyl phosphate + 2 ADP + phosphate + 2 H(+) [RHEA:18029]
Step 2 of 3: aspartate carbamoyltransferase (EC 2.1.3.2). Genes: pyrB (SAMN05421737_10810, A0A1G6L5Y6)
  carbamoyl phosphate + L-aspartate = N-carbamoyl-L-aspartate + phosphate + H(+) [RHEA:20013]
Step 3 of 3: dihydroorotase (EC 3.5.2.3). Genes: pyrC (SAMN05421737_10811, A0A1G6L5K5)
  (S)-dihydroorotate + H2O = N-carbamoyl-L-aspartate + H(+) [RHEA:24296]

Sub-pathway: orotate from (S)-dihydroorotate (NAD(+) route)
Step 1 of 1: dihydroorotate dehydrogenase (NAD(+)) (EC 1.3.1.14). Genes: pyrD (SAMN05421737_10815, A0A1G6L6E9)
  (S)-dihydroorotate + NAD(+) = orotate + NADH + H(+) [RHEA:13513]
  (S)-dihydroorotate + A = orotate + AH2 [RHEA:18073]

Sub-pathway: UMP from orotate
Step 1 of 2: orotate phosphoribosyltransferase (EC 2.4.2.10). Genes: pyrE (SAMN05421737_10817, A0A1G6L6Q7)
  orotidine 5'-phosphate + diphosphate = orotate + 5-phospho-alpha-D-ribose 1-diphosphate [RHEA:10380]
Step 2 of 2: orotidine-5'-phosphate decarboxylase (EC 4.1.1.23). Genes: pyrF (SAMN05421737_10816, A0A1G6L655)
  orotidine 5'-phosphate + H(+) = UMP + CO2 [RHEA:11596]

Not placed at a step:
Other members. Genes: pyrK (SAMN05421737_10814, A0A1G6L5Y5)

Pathway: UMP biosynthesis via de novo pathway (pyrimidine metabolism) in Shouchella lonarensis.
